Organism: Paeniglutamicibacter gangotriensis Lz1y. Proteins placed by automatic annotation (unreviewed entries).

Member: UDP-glucose--hexose-1-phosphate uridylyltransferase (EC 2.7.7.12). Genes: ADIAG_02055 (M7MQF4)
  alpha-D-galactose 1-phosphate + UDP-alpha-D-glucose = alpha-D-glucose 1-phosphate + UDP-alpha-D-galactose [RHEA:13989]
Member: UDP-glucose 4-epimerase (EC 5.1.3.2). Genes: ADIAG_01050 (M7NDP3)
  UDP-alpha-D-glucose = UDP-alpha-D-galactose [RHEA:22168]

Pathway: galactose metabolism (carbohydrate metabolism) in Paeniglutamicibacter gangotriensis Lz1y.
